Regulon: GSMUA_AchrUn_randomG17360_001 targets
Species: Musa acuminata
Database: PlantRegMap
Method: promoter scan with the factor's binding motif, no further support

Genes with the motif in their promoter (242):
GSMUA_Achr10G00840_001, GSMUA_Achr10G01840_001, GSMUA_Achr10G03830_001, GSMUA_Achr10G06530_001, GSMUA_Achr10G09340_001, GSMUA_Achr10G09350_001, GSMUA_Achr10G09930_001, GSMUA_Achr10G11460_001, GSMUA_Achr10G12400_001, GSMUA_Achr10G18030_001, GSMUA_Achr10G18930_001, GSMUA_Achr10G18932_001, GSMUA_Achr10G19750_001, GSMUA_Achr10G20150_001, GSMUA_Achr10G22320_001, GSMUA_Achr10G23620_001, GSMUA_Achr10G23710_001, GSMUA_Achr10G24410_001, GSMUA_Achr10G24570_001, GSMUA_Achr10G27950_001, GSMUA_Achr10G29070_001, GSMUA_Achr10G29080_001, GSMUA_Achr10G30270_001, GSMUA_Achr10G30340_001, GSMUA_Achr11G00590_001,
GSMUA_Achr11G00670_001, GSMUA_Achr11G01580_001, GSMUA_Achr11G03000_001, GSMUA_Achr11G09550_001, GSMUA_Achr11G09942_001, GSMUA_Achr11G09943_001, GSMUA_Achr11G11640_001, GSMUA_Achr11G12510_001, GSMUA_Achr11G12520_001, GSMUA_Achr11G12790_001, GSMUA_Achr11G14440_001, GSMUA_Achr11G14660_001, GSMUA_Achr11G15760_001, GSMUA_Achr11G16160_001, GSMUA_Achr11G17132_001, GSMUA_Achr11G18660_001, GSMUA_Achr11G23660_001, GSMUA_Achr11G23750_001, GSMUA_Achr1G03740_001, GSMUA_Achr1G05980_001, GSMUA_Achr1G07870_001, GSMUA_Achr1G08190_001, GSMUA_Achr1G08400_001, GSMUA_Achr1G09790_001, GSMUA_Achr1G12242_001,
GSMUA_Achr1G14120_001, GSMUA_Achr1G15410_001, GSMUA_Achr1G15480_001, GSMUA_Achr1G18270_001, GSMUA_Achr1G18490_001, GSMUA_Achr1G21780_001, GSMUA_Achr1G22590_001, GSMUA_Achr1G23210_001, GSMUA_Achr1G28080_001, GSMUA_Achr2G00590_001, GSMUA_Achr2G01010_001, GSMUA_Achr2G02700_001, GSMUA_Achr2G03380_001, GSMUA_Achr2G04240_001, GSMUA_Achr2G06850_001, GSMUA_Achr2G06940_001, GSMUA_Achr2G07510_001, GSMUA_Achr2G07512_001, GSMUA_Achr2G08920_001, GSMUA_Achr2G11530_001, GSMUA_Achr2G11540_001, GSMUA_Achr2G16410_001, GSMUA_Achr2G17860_001, GSMUA_Achr2G18620_001, GSMUA_Achr2G19400_001,
GSMUA_Achr2G20120_001, GSMUA_Achr2G20900_001, GSMUA_Achr2G20910_001, GSMUA_Achr2G21020_001, GSMUA_Achr3G00580_001, GSMUA_Achr3G02730_001, GSMUA_Achr3G03610_001, GSMUA_Achr3G04472_001, GSMUA_Achr3G06470_001, GSMUA_Achr3G06970_001, GSMUA_Achr3G07890_001, GSMUA_Achr3G09900_001, GSMUA_Achr3G12190_001, GSMUA_Achr3G12360_001, GSMUA_Achr3G13600_001, GSMUA_Achr3G15320_001, GSMUA_Achr3G15550_001, GSMUA_Achr3G16040_001, GSMUA_Achr3G16070_001, GSMUA_Achr3G16150_001, GSMUA_Achr3G16930_001, GSMUA_Achr3G17150_001, GSMUA_Achr3G22140_001, GSMUA_Achr3G26390_001, GSMUA_Achr3G29030_001,
GSMUA_Achr3G30390_001, GSMUA_Achr3G30560_001, GSMUA_Achr3G31700_001, GSMUA_Achr4G02222_001, GSMUA_Achr4G02530_001, GSMUA_Achr4G04590_001, GSMUA_Achr4G06980_001, GSMUA_Achr4G07150_001, GSMUA_Achr4G09800_001, GSMUA_Achr4G11910_001, GSMUA_Achr4G11930_001, GSMUA_Achr4G14900_001, GSMUA_Achr4G16640_001, GSMUA_Achr4G17130_001, GSMUA_Achr4G19680_001, GSMUA_Achr4G20050_001, GSMUA_Achr4G20390_001, GSMUA_Achr4G25490_001, GSMUA_Achr4G25980_001, GSMUA_Achr4G27400_001, GSMUA_Achr4G28570_001, GSMUA_Achr4G28840_001, GSMUA_Achr4G32450_001, GSMUA_Achr4G32880_001, GSMUA_Achr5G01690_001,
GSMUA_Achr5G02120_001, GSMUA_Achr5G04390_001, GSMUA_Achr5G04392_001, GSMUA_Achr5G05600_001, GSMUA_Achr5G06390_001, GSMUA_Achr5G06400_001, GSMUA_Achr5G06640_001, GSMUA_Achr5G06670_001, GSMUA_Achr5G08640_001, GSMUA_Achr5G11102_001, GSMUA_Achr5G11330_001, GSMUA_Achr5G12630_001, GSMUA_Achr5G13670_001, GSMUA_Achr5G13970_001, GSMUA_Achr5G14190_001, GSMUA_Achr5G14710_001, GSMUA_Achr5G15690_001, GSMUA_Achr5G16592_001, GSMUA_Achr5G16593_001, GSMUA_Achr5G16594_001, GSMUA_Achr5G17910_001, GSMUA_Achr5G18620_001, GSMUA_Achr5G19270_001, GSMUA_Achr5G22310_001, GSMUA_Achr5G22872_001,
GSMUA_Achr5G22880_001, GSMUA_Achr5G24500_001, GSMUA_Achr5G27570_001, GSMUA_Achr5G27880_001, GSMUA_Achr5G28190_001, GSMUA_Achr5G28952_001, GSMUA_Achr6G00340_001, GSMUA_Achr6G02002_001, GSMUA_Achr6G02003_001, GSMUA_Achr6G02004_001, GSMUA_Achr6G02010_001, GSMUA_Achr6G03440_001, GSMUA_Achr6G05770_001, GSMUA_Achr6G06050_001, GSMUA_Achr6G11940_001, GSMUA_Achr6G11950_001, GSMUA_Achr6G16370_001, GSMUA_Achr6G18820_001, GSMUA_Achr6G19220_001, GSMUA_Achr6G24480_001, GSMUA_Achr6G24490_001, GSMUA_Achr6G26980_001, GSMUA_Achr6G28640_001, GSMUA_Achr6G29630_001, GSMUA_Achr6G29850_001,
GSMUA_Achr6G31040_001, GSMUA_Achr6G32720_001, GSMUA_Achr6G33580_001, GSMUA_Achr6G35210_001, GSMUA_Achr6G35930_001, GSMUA_Achr7G06770_001, GSMUA_Achr7G08230_001, GSMUA_Achr7G08840_001, GSMUA_Achr7G13810_001, GSMUA_Achr7G22060_001, GSMUA_Achr7G22240_001, GSMUA_Achr7G22980_001, GSMUA_Achr7G24730_001, GSMUA_Achr7G26740_001, GSMUA_Achr8G01263_001, GSMUA_Achr8G03350_001, GSMUA_Achr8G06950_001, GSMUA_Achr8G06960_001, GSMUA_Achr8G08330_001, GSMUA_Achr8G08760_001, GSMUA_Achr8G10450_001, GSMUA_Achr8G14582_001, GSMUA_Achr8G14590_001, GSMUA_Achr8G15560_001, GSMUA_Achr8G18220_001,
GSMUA_Achr8G19750_001, GSMUA_Achr8G24990_001, GSMUA_Achr8G26160_001, GSMUA_Achr8G30160_001, GSMUA_Achr8G31140_001, GSMUA_Achr8G34270_001, GSMUA_Achr9G01110_001, GSMUA_Achr9G01660_001, GSMUA_Achr9G03210_001, GSMUA_Achr9G07570_001, GSMUA_Achr9G08280_001, GSMUA_Achr9G11700_001, GSMUA_Achr9G11910_001, GSMUA_Achr9G11940_001, GSMUA_Achr9G13330_001, GSMUA_Achr9G14080_001, GSMUA_Achr9G18440_001, GSMUA_Achr9G19880_001, GSMUA_Achr9G20600_001, GSMUA_Achr9G21570_001, GSMUA_Achr9G22370_001, GSMUA_Achr9G23450_001, GSMUA_Achr9G24300_001, GSMUA_Achr9G26070_001, GSMUA_Achr9G29860_001,
GSMUA_AchrUn_randomG00350_001, GSMUA_AchrUn_randomG02030_001, GSMUA_AchrUn_randomG02380_001, GSMUA_AchrUn_randomG06480_001, GSMUA_AchrUn_randomG06950_001, GSMUA_AchrUn_randomG07380_001, GSMUA_AchrUn_randomG09080_001, GSMUA_AchrUn_randomG10160_001, GSMUA_AchrUn_randomG12750_001, GSMUA_AchrUn_randomG13792_001, GSMUA_AchrUn_randomG15180_001, GSMUA_AchrUn_randomG16870_001, GSMUA_AchrUn_randomG21382_001, GSMUA_AchrUn_randomG21640_001, GSMUA_AchrUn_randomG24950_001, GSMUA_AchrUn_randomG27832_001, GSMUA_AchrUn_randomG28320_001
